# Alanine, aspartate and glutamate metabolism - Mycobacterium basiliense
KEGG pathway mbai00250
Organism: Mycobacterium basiliense (Prokaryotes > Bacteria > Actinomycetota > Mycobacterium)
The steps and any description are KEGG's general ones. This genome's genes are matched to them by orthology.
Class: Metabolism > Amino acid metabolism

GABA (gamma-Aminobutyrate) shunt (module M00027, complete in this genome)
Step 1: L-Glutamate => 4-Aminobutanoate. L-Glutamate <=> 4-Aminobutanoate + CO2 (R00261, EC 4.1.1.15). Catalysed by glutamate decarboxylase: gadB (MB901379_00983).
Step 2: 4-Aminobutanoate <=> Succinate semialdehyde. 4-Aminobutanoate + 2-Oxoglutarate <=> Succinate semialdehyde + L-Glutamate (R01648, EC 2.6.1.19). Catalysed by 4-aminobutyrate aminotransferase: puuE_1 (MB901379_01117); 4-aminobutyrate aminotransferase / (S)-3-amino-2-methylpropionate transaminase / 5-aminovalerate transaminase: puuE_2 (MB901379_01955).
Step 3: Succinate semialdehyde => Succinate. Succinate semialdehyde + NAD+ + H2O <=> Succinate + NADH + H+ (R00713, EC 1.2.1.16). Catalysed by succinate-semialdehyde dehydrogenase / glutarate-semialdehyde dehydrogenase: gabD1 (MB901379_00400), gabD_1 (MB901379_01118), gabD2 (MB901379_02373). Alternatively: Succinate semialdehyde + NADP+ + H2O <=> Succinate + NADPH + H+ (R00714, EC 1.2.1.16, 1.2.1.79). Catalysed by succinate-semialdehyde dehydrogenase / glutarate-semialdehyde dehydrogenase: gabD1, gabD_1, gabD2.

Further reactions
  L-Glutamate <=> Ammonia + 2-Oxoglutarate. L-Glutamate + NAD+ + H2O <=> 2-Oxoglutarate + Ammonia + NADH + H+ (R00243, EC 1.4.1.2). Catalysed by glutamate dehydrogenase: gdh (MB901379_03390).
  L-Glutamate <=> Ammonia + 2-Oxoglutarate. L-Glutamate + NADP+ + H2O <=> 2-Oxoglutarate + Ammonia + NADPH + H+ (R00248, EC 1.4.1.13). Catalysed by glutamate synthase (NADPH) large chain: gltB_2 (MB901379_04856); glutamate synthase (NADPH) small chain: gltB_1 (MB901379_04855).
  L-Glutamine + 2-Oxoglutarate => L-Glutamate. 2 L-Glutamate + NADP+ <=> L-Glutamine + 2-Oxoglutarate + NADPH + H+ (R00114, EC 1.4.1.13). Catalysed by glutamate synthase (NADPH) large chain: gltB_2; glutamate synthase (NADPH) small chain: gltB_1.
  L-Glutamate => L-Glutamine. ATP + L-Glutamate + Ammonia <=> ADP + Orthophosphate + L-Glutamine (R00253, EC 6.3.1.2). Catalysed by glutamine synthetase: glnA_1 (MB901379_01665), glnA_2 (MB901379_02559), glnA1 (MB901379_02979), glnA2 (MB901379_02983), glnA_3 (MB901379_03162).
  L-Glutamine => Ammonia + L-Glutamate. L-Glutamine + H2O <=> L-Glutamate + Ammonia (R00256, EC 3.5.1.2, 6.3.5.5). Catalysed by carbamoyl-phosphate synthase large subunit: carB (MB901379_02027); carbamoyl-phosphate synthase small subunit: carA (MB901379_02026); phosphoribosylformylglycinamidine synthase subunit PurQ / glutaminase: purQ (MB901379_04290).
  L-Glutamine => Carbamoyl phosphate. 2 ATP + L-Glutamine + HCO3- + H2O <=> 2 ADP + Orthophosphate + L-Glutamate + Carbamoyl phosphate (R00575, EC 6.3.5.5). Catalysed by carbamoyl-phosphate synthase large subunit: carB; carbamoyl-phosphate synthase small subunit: carA.
  L-Glutamine => D-Glucosamine 6-phosphate. L-Glutamine + D-Fructose 6-phosphate <=> L-Glutamate + D-Glucosamine 6-phosphate (R00768, EC 2.6.1.16). Catalysed by glutamine---fructose-6-phosphate transaminase (isomerizing): glmS_1 (MB901379_00978).
  L-Glutamine => 5-Phosphoribosylamine. 5-Phosphoribosylamine + Diphosphate + L-Glutamate <=> L-Glutamine + 5-Phospho-alpha-D-ribose 1-diphosphate + H2O (R01072, EC 2.4.2.14). Catalysed by amidophosphoribosyltransferase: purF (MB901379_04273).
  (S)-1-Pyrroline-5-carboxylate <=> L-Glutamate. (S)-1-Pyrroline-5-carboxylate + NAD+ + 2 H2O <=> L-Glutamate + NADH + H+ (R00707, EC 1.2.1.88). Catalysed by 1-pyrroline-5-carboxylate dehydrogenase: rocA1 (MB901379_03718).
  (S)-1-Pyrroline-5-carboxylate <=> L-Glutamate. (S)-1-Pyrroline-5-carboxylate + NADP+ + 2 H2O <=> L-Glutamate + NADPH + H+ (R00708, EC 1.2.1.88). Catalysed by 1-pyrroline-5-carboxylate dehydrogenase: rocA1.
  L-Alanine <=> Pyruvate. L-Alanine + 2-Oxoglutarate <=> Pyruvate + L-Glutamate (R00258, EC 2.6.1.2). Catalysed by alanine-synthesizing transaminase: alaA (MB901379_00509).
  Pyruvate => L-Alanine. L-Alanine + NAD+ + H2O <=> Pyruvate + Ammonia + NADH + H+ (R00396, EC 1.4.1.1). Catalysed by alanine dehydrogenase: ald_1 (MB901379_01749).
  L-Aspartate => Oxaloacetate. L-Aspartate + H2O + Oxygen <=> Oxaloacetate + Ammonia + Hydrogen peroxide (R00357, EC 1.4.3.16). Catalysed by L-aspartate oxidase: nadB (MB901379_02228).
  L-Asparagine => L-Aspartate. L-Asparagine + H2O <=> L-Aspartate + Ammonia (R00485, EC 3.5.1.1). Catalysed by L-asparaginase: ansA (MB901379_02195).
  L-Aspartate <=> L-Asparagine. ATP + L-Aspartate + L-Glutamine + H2O <=> AMP + Diphosphate + L-Asparagine + L-Glutamate (R00578, EC 6.3.5.4). Catalysed by asparagine synthase (glutamine-hydrolysing): asnB (MB901379_02952).
  L-Aspartate => N6-(1,2-Dicarboxyethyl)-AMP. GTP + IMP + L-Aspartate <=> GDP + Orthophosphate + N6-(1,2-Dicarboxyethyl)-AMP (R01135, EC 6.3.4.4). Catalysed by adenylosuccinate synthase: purA (MB901379_00566).
  N6-(1,2-Dicarboxyethyl)-AMP => Fumarate. N6-(1,2-Dicarboxyethyl)-AMP <=> Fumarate + AMP (R01083, EC 4.3.2.2). Catalysed by adenylosuccinate lyase: purB (MB901379_04303).
  L-Aspartate => N-Carbamoyl-L-aspartate. Carbamoyl phosphate + L-Aspartate <=> Orthophosphate + N-Carbamoyl-L-aspartate (R01397, EC 2.1.3.2). Catalysed by aspartate carbamoyltransferase catalytic subunit: pyrB (MB901379_02023).
  L-Aspartate => N-(L-Arginino)succinate. ATP + L-Citrulline + L-Aspartate <=> AMP + Diphosphate + N-(L-Arginino)succinate (R01954, EC 6.3.4.5). Catalysed by argininosuccinate synthase: argG (MB901379_02300).
  N-(L-Arginino)succinate => Fumarate. N-(L-Arginino)succinate <=> Fumarate + L-Arginine (R01086, EC 4.3.2.1). Catalysed by argininosuccinate lyase: argH (MB901379_02301).

Compounds on the reference map, across all species
Ammonia; Pyruvate; L-Glutamate; 2-Oxoglutarate; Oxaloacetate; L-Alanine; Succinate; L-Aspartate; L-Glutamine; Fumarate; L-Asparagine; Citrate; Carbamoyl phosphate; Succinate semialdehyde; 4-Aminobutanoate; D-Glucosamine 6-phosphate; D-Aspartate; N-Carbamoyl-L-aspartate; 2-Oxoglutaramate; N-Acetyl-L-aspartate; 2-Oxosuccinamate; 5-Phosphoribosylamine; N-(L-Arginino)succinate; N6-(1,2-Dicarboxyethyl)-AMP; (S)-1-Pyrroline-5-carboxylate; N-Acetylaspartylglutamate; beta-Citryl-L-glutamate; N-Acetylaspartylglutamylglutamate

Modules complete in this genome
  GABA (gamma-Aminobutyrate) shunt (M00027)

Related pathways
  Glycolysis / Gluconeogenesis; Citrate cycle (TCA cycle); Arginine biosynthesis; Purine metabolism; Pyrimidine metabolism; Glycine, serine and threonine metabolism; Monobactam biosynthesis; Lysine biosynthesis; Arginine and proline metabolism; Histidine metabolism; beta-Alanine metabolism; Cyanoamino acid metabolism; D-Amino acid metabolism; Glutathione metabolism; Amino sugar and nucleotide sugar metabolism; Pyruvate metabolism; Glyoxylate and dicarboxylate metabolism; Butanoate metabolism; C5-Branched dibasic acid metabolism; Nicotinate and nicotinamide metabolism; Pantothenate and CoA biosynthesis; Porphyrin metabolism; Nitrogen metabolism
